A KEGG organism pathway
Organism: Lactococcus sp. NH2-7C (Prokaryotes > Bacteria > Bacilli > Lactococcus)
The steps and any description are KEGG's general ones. This genome's genes are matched to them by orthology.
Only part of this genome's gene assignments is listed here.

Genes
  mraY (QJV49_12105): phospho-N-acetylmuramoyl-pentapeptide-transferase [K01000; EC 2.7.8.13]
  alr (QJV49_11970): alanine racemase [K01775; EC 5.1.1.1]
  murF (QJV49_09165): UDP-N-acetylmuramoyl-tripeptide--D-alanyl-D-alanine ligase [K01929; EC 6.3.2.10]
  murG (QJV49_02895): UDP-N-acetylglucosamine--N-acetylmuramyl-(pentapeptide) pyrophosphoryl-undecaprenol N-acetylglucosamine transferase [K02563; EC 2.4.1.227]

Name of this pathway: Vancomycin resistance - Lactococcus sp. NH2-7C
KEGG pathway lacn01502
Class: Human Diseases > Drug resistance: antimicrobial
